# Biosynthesis of enediyne antibiotics - Streptomyces bingchenggensis
KEGG pathway sbh01059
Organism: Streptomyces bingchenggensis (Prokaryotes > Bacteria > Actinomycetota > Streptomyces)
Derived from the reference map by orthology, which does not show that the pathway is active here.
Class: Metabolism > Metabolism of terpenoids and polyketides

## Reactions
* 2-Hydroxy-5-methyl-1-naphthoate => 2,7-Dihydroxy-5-methyl-1-naphthoate. 2-Hydroxy-5-methyl-1-naphthoate + 2 Reduced ferredoxin + 2 H+ + Oxygen <=> 2,7-Dihydroxy-5-methyl-1-naphthoate + 2 Oxidized ferredoxin + H2O (R10796, EC 1.14.15.31). Catalysed by 2-hydroxy-5-methyl-1-naphthoate 7-hydroxylase: cyp20 (SBI_01881), cyp35 (SBI_07324), cyp38 (SBI_07588).
* (S)-beta-Tyrosyl-[pcp] => (S)-3-Chloro-beta-tyrosyl-[pcp]. (S)-beta-Tyrosyl-[pcp] + FADH2 + Cl- + Oxygen + H+ <=> (S)-3-Chloro-beta-tyrosyl-[pcp] + FAD + 2 H2O (R11368, EC 1.14.19.-). Catalysed by FAD-dependent halogenase: SBI_00676.
* (R)-2-Aza-beta-tyrosyl-[pcp] => (R)-2-Aza-3-chloro-beta-tyrosyl-[pcp]. (R)-2-Aza-beta-tyrosyl-[pcp] + FADH2 + Cl- + Oxygen + H+ <=> (R)-2-Aza-3-chloro-beta-tyrosyl-[pcp] + FAD + 2 H2O (R11393, EC 1.14.19.-). Catalysed by FAD-dependent halogenase: SBI_00676.
* NDP-2-amino-4-oxo-2,6-dideoxy-D-galactose <=> NDP-2-amino-2,6-dideoxy-D-galactose (R11433). Catalysed by NDP-hexose 4-ketoreductase: SBI_06870, nanG4 (SBI_08411), SBI_04053, SBI_06868.

## Other genes on the map
* SBI_06790: Microsomal epoxide hydrolase [K21159]
* SBI_06656: epoxide hydrolase [K21159]
